Organism: Streptococcus ictaluri 707-05. Proteins placed by automatic annotation (unreviewed entries).

Sub-pathway: L-cysteine from L-serine
Step 1 of 2: serine O-acetyltransferase (EC 2.3.1.30). Genes: cysE (STRIC_0791, G5JZS7)
  L-serine + acetyl-CoA = O-acetyl-L-serine + CoA [RHEA:24560]

Pathway: L-cysteine biosynthesis (amino-acid biosynthesis) in Streptococcus ictaluri 707-05.
